NEGR1
Organism: Macaca mulatta

Receptors in cell-cell communication lists:
1. NEGR1: listed by ConnectomeDB2025; inferred from the human pair; PMID 30956130